A KEGG organism pathway
Organism: Bernardetia aquimarina (Prokaryotes > Bacteria > Bacteroidota > Bernardetia)
Genes are placed on KEGG's reference pathway by orthology. The organism may not use every step.
Only part of this genome's gene assignments is listed here.

Reactions
Glycerone phosphate => D-Glyceraldehyde 3-phosphate. D-Glyceraldehyde 3-phosphate <=> Glycerone phosphate (R01015, EC 5.3.1.1). Catalysed by triosephosphate isomerase (TIM): tpiA (ACE193_05330).

This pathway is Inositol phosphate metabolism - Bernardetia aquimarina.
KEGG pathway ber00562
Class: Metabolism > Carbohydrate metabolism
